# Amino sugar and nucleotide sugar metabolism - Cylindrospermum stagnale
KEGG pathway csg00520
Organism: Cylindrospermum stagnale (Prokaryotes > Bacteria > Cyanobacteriota > Cylindrospermum)
The steps and any description are KEGG's general ones. This genome's genes are matched to them by orthology.
Class: Metabolism > Glycan biosynthesis and metabolism

UDP-MurNAc biosynthesis, Fru-6P => UDP-MurNAc (module M00995, complete in this genome)
Step 1: D-Fructose 6-phosphate => D-Glucosamine 6-phosphate. L-Glutamine + D-Fructose 6-phosphate <=> L-Glutamate + D-Glucosamine 6-phosphate (R00768, EC 2.6.1.16). Catalysed by glutamine---fructose-6-phosphate transaminase (isomerizing): Cylst_4594.
Step 2: D-Glucosamine 6-phosphate <=> alpha-D-Glucosamine 1-phosphate. alpha-D-Glucosamine 1-phosphate <=> D-Glucosamine 6-phosphate (R02060, EC 5.4.2.10). Catalysed by phosphoglucosamine mutase: Cylst_3150.
Step 3: alpha-D-Glucosamine 1-phosphate => N-Acetyl-alpha-D-glucosamine 1-phosphate. Acetyl-CoA + alpha-D-Glucosamine 1-phosphate <=> CoA + N-Acetyl-alpha-D-glucosamine 1-phosphate (R05332, EC 2.3.1.157). Catalysed by bifunctional UDP-N-acetylglucosamine pyrophosphorylase / glucosamine-1-phosphate N-acetyltransferase: Cylst_0184.
Step 4: N-Acetyl-alpha-D-glucosamine 1-phosphate => UDP-N-acetyl-alpha-D-glucosamine. UTP + N-Acetyl-alpha-D-glucosamine 1-phosphate <=> Diphosphate + UDP-N-acetyl-alpha-D-glucosamine (R00416, EC 2.7.7.23). Catalysed by bifunctional UDP-N-acetylglucosamine pyrophosphorylase / glucosamine-1-phosphate N-acetyltransferase: Cylst_0184.
Step 5: UDP-N-acetyl-alpha-D-glucosamine => UDP-N-acetyl-3-(1-carboxyvinyl)-D-glucosamine. Phosphoenolpyruvate + UDP-N-acetyl-alpha-D-glucosamine <=> UDP-N-acetyl-3-(1-carboxyvinyl)-D-glucosamine + Orthophosphate (R00660, EC 2.5.1.7). Catalysed by UDP-N-acetylglucosamine 1-carboxyvinyltransferase: Cylst_0375.
Step 6: UDP-N-acetyl-3-(1-carboxyvinyl)-D-glucosamine => UDP-N-acetylmuramate. UDP-N-acetylmuramate + NAD+ <=> UDP-N-acetyl-3-(1-carboxyvinyl)-D-glucosamine + NADH + H+ (R03191, EC 1.3.1.98). Catalysed by UDP-N-acetylmuramate dehydrogenase: Cylst_5373. Alternatively: UDP-N-acetylmuramate + NADP+ <=> UDP-N-acetyl-3-(1-carboxyvinyl)-D-glucosamine + NADPH + H+ (R03192, EC 1.3.1.98). Catalysed by UDP-N-acetylmuramate dehydrogenase: Cylst_5373.

GDP-Man biosynthesis, Fru-6P => GDP-Man (module M01000, complete in this genome)
Step 1: D-Fructose 6-phosphate <=> D-Mannose 6-phosphate. D-Mannose 6-phosphate <=> D-Fructose 6-phosphate (R00772, EC 5.3.1.8). Catalysed by mannose-6-phosphate isomerase: Cylst_1365, Cylst_5004.
Step 2: D-Mannose 6-phosphate <=> D-Mannose 1-phosphate (R01818, EC 5.4.2.8). Catalysed by mannose-1-phosphate guanylyltransferase / phosphomannomutase: Cylst_4669.
Step 3: D-Mannose 1-phosphate <=> GDP-mannose. GTP + D-Mannose 1-phosphate <=> Diphosphate + GDP-mannose (R00885, EC 2.7.7.13). Catalysed by mannose-1-phosphate guanylyltransferase: Cylst_3935; mannose-1-phosphate guanylyltransferase / phosphomannomutase: Cylst_4669.

UDP-Gal biosynthesis, Gal => UDP-Gal (module M00554, complete in this genome)
Step 1: alpha-D-Galactose => alpha-D-Galactose 1-phosphate. ATP + alpha-D-Galactose <=> ADP + alpha-D-Galactose 1-phosphate (R01092, EC 2.7.1.6). Catalysed by galactokinase: Cylst_0868, Cylst_0981.
Step 2: alpha-D-Galactose 1-phosphate <=> UDP-alpha-D-galactose. UDP-glucose + alpha-D-Galactose 1-phosphate <=> D-Glucose 1-phosphate + UDP-alpha-D-galactose (R00955, EC 2.7.7.12). Catalysed by UDPglucose--hexose-1-phosphate uridylyltransferase: Cylst_0573, Cylst_0870.

UDP-Galf biosynthesis, UDP-Glc => UDP-Galf (module M01004, complete in this genome)
Step 1: UDP-glucose <=> UDP-alpha-D-galactose (R00291, EC 5.1.3.2). Catalysed by UDP-glucose 4-epimerase: Cylst_2086, Cylst_4661.
Step 2: UDP-alpha-D-galactose <=> UDP-alpha-D-galactofuranose (R00505, EC 5.4.99.9). Catalysed by UDP-galactopyranose mutase: Cylst_0864.

UDP-Glc biosynthesis, Glc => UDP-Glc (module M00549, partly present)
Step 1: alpha-D-Glucose => alpha-D-Glucose 6-phosphate. ATP + alpha-D-Glucose <=> ADP + alpha-D-Glucose 6-phosphate (R01786, EC 2.7.1.2). Catalysed by glucokinase: Cylst_5890; glucokinase: Cylst_2763, Cylst_5513. Alternatively: Polyphosphate + alpha-D-Glucose <=> Polyphosphate + alpha-D-Glucose 6-phosphate (R02189, EC 2.7.1.63). Catalysed by polyphosphate glucokinase: Cylst_2449.
Step 2: alpha-D-Glucose 6-phosphate <=> D-Glucose 1-phosphate. Reaction R00959. No gene is listed for this step.
Step 3: D-Glucose 1-phosphate <=> UDP-glucose. UTP + D-Glucose 1-phosphate <=> Diphosphate + UDP-glucose (R00289, EC 2.7.7.9). Catalysed by UTP--glucose-1-phosphate uridylyltransferase: Cylst_0980; UTP---glucose-1-phosphate uridylyltransferase: Cylst_3834.

UDP-Xyl/L-Ara biosynthesis, UDP-Glc => UDP-Xyl => UDP-L-Ala (module M00997, partly present)
Step 1: UDP-glucose => UDP-glucuronate. UDP-glucose + H2O + 2 NAD+ <=> UDP-glucuronate + 2 NADH + 2 H+ (R00286, EC 1.1.1.22). Catalysed by UDPglucose 6-dehydrogenase: Cylst_3189.
Step 2: UDP-glucuronate => UDP-D-xylose. UDP-glucuronate <=> UDP-D-xylose + CO2 (R01384, EC 4.1.1.35). Catalysed by UDP-glucuronate decarboxylase: Cylst_3188.
Step 3: UDP-D-xylose <=> UDP-L-arabinose. Reaction R01473. No gene is listed for this step.

Further reactions
- 1,6-Anhydro-N-acetyl-beta-muramate => N-Acetylmuramic acid 6-phosphate. ATP + 1,6-Anhydro-N-acetyl-beta-muramate + H2O <=> ADP + N-Acetylmuramic acid 6-phosphate (R12755, EC 2.7.1.170). Catalysed by anhydro-N-acetylmuramic acid kinase: Cylst_2654.
- D-Glucosamine 6-phosphate => D-Fructose 6-phosphate. D-Glucosamine 6-phosphate + H2O <=> D-Fructose 6-phosphate + Ammonia (R00765, EC 3.5.99.6). Catalysed by glucosamine-6-phosphate deaminase: Cylst_1174.
- UDP-N-acetyl-alpha-D-glucosamine <=> UDP-N-acetyl-D-mannosamine (R00420, EC 5.1.3.14). Catalysed by UDP-N-acetylglucosamine 2-epimerase (non-hydrolysing): Cylst_1480.
- Chitin => N-Acetyl-D-glucosamine. Chitin + H2O <=> N-Acetyl-D-glucosamine + Chitin (R01206, EC 3.2.1.14). Catalysed by chitinase: Cylst_1072.
- N-Acetyl-D-mannosamine 6-phosphate <=> N-Acetyl-D-glucosamine 6-phosphate. N-Acetyl-D-glucosamine 6-phosphate <=> N-Acetyl-D-mannosamine 6-phosphate (R02087, EC 5.1.3.9). Catalysed by N-acylglucosamine-6-phosphate 2-epimerase: Cylst_3448.
- N-Acetyl-D-glucosamine 6-phosphate => D-Glucosamine 6-phosphate. N-Acetyl-D-glucosamine 6-phosphate + H2O <=> D-Glucosamine 6-phosphate + Acetate (R02059, EC 3.5.1.25). Catalysed by N-acetylglucosamine-6-phosphate deacetylase: Cylst_0547.
- Chitin => Chitobiose. Chitin + H2O <=> Chitobiose + Chitin (R02334, EC 3.2.1.14). Catalysed by chitinase: Cylst_1072.
- Chitobiose => N-Acetyl-D-glucosamine. Chitobiose + H2O <=> 2 N-Acetyl-D-glucosamine (R00022, EC 3.2.1.52). Catalysed by beta-N-acetylhexosaminidase: Cylst_3128.
- N-Acetylmuramic acid 6-phosphate <=> N-Acetyl-D-glucosamine 6-phosphate. (R)-Lactate + N-Acetyl-D-glucosamine 6-phosphate <=> N-Acetylmuramic acid 6-phosphate + H2O (R08555, EC 4.2.1.126). Catalysed by N-acetylmuramic acid 6-phosphate etherase: Cylst_2593.
- alpha-D-Glucose 6-phosphate <=> beta-D-Fructose 6-phosphate (R02740, EC 5.3.1.9). Catalysed by glucose-6-phosphate isomerase: Cylst_4952.
- alpha-D-Glucose 6-phosphate <=> D-Fructose 6-phosphate (R13199, EC 5.3.1.9). Catalysed by glucose-6-phosphate isomerase: Cylst_4952.
- D-Glucose 1-phosphate <=> ADP-glucose. ATP + D-Glucose 1-phosphate <=> Diphosphate + ADP-glucose (R00948, EC 2.7.7.27). Catalysed by glucose-1-phosphate adenylyltransferase: Cylst_3527.
- D-Glucose 1-phosphate <=> CDP-glucose. CTP + D-Glucose 1-phosphate <=> Diphosphate + CDP-glucose (R00956, EC 2.7.7.33). Catalysed by glucose-1-phosphate cytidylyltransferase: Cylst_4685.
- D-Glucose 1-phosphate => dTDP-glucose. dTTP + D-Glucose 1-phosphate <=> Diphosphate + dTDP-glucose (R02328, EC 2.7.7.24). Catalysed by glucose-1-phosphate thymidylyltransferase: Cylst_5994.
- UDP-glucose => UDP-6-sulfoquinovose. UDP-glucose + Sulfite <=> UDP-6-sulfoquinovose + H2O (R05775, EC 3.13.1.1). Catalysed by UDP-sulfoquinovose synthase: Cylst_3078.
- UDP-L-arabinose <=> UDP-L-arabinofuranose (R09009, EC 5.4.99.9). Catalysed by UDP-galactopyranose mutase: Cylst_0864.
- D-Fructose => D-Fructose 6-phosphate. ATP + D-Fructose <=> ADP + D-Fructose 6-phosphate (R00760, EC 2.7.1.4). Catalysed by fructokinase: Cylst_1643.

Modules complete in this genome
- UDP-Gal biosynthesis, Gal => UDP-Gal (M00554)
- UDP-GlcNAc biosynthesis, prokaryotes, Fru-6P => UDP-GlcNAc (M00909)
- UDP-MurNAc biosynthesis, Fru-6P => UDP-MurNAc (M00995)
- UDP-Galf biosynthesis, UDP-Glc => UDP-Galf (M01004)
- GDP-Man biosynthesis, Fru-6P => GDP-Man (M01000)
